Lipopolysaccharide biosynthesis in Geopseudomonas guangdongensis

Class: Bacterial outer membrane biogenesis. Proteins placed by automatic annotation (unreviewed entries).

Member: 3-deoxy-8-phosphooctulonate synthase (EC 2.5.1.55). Genes: kdsA (SAMN05216580_2774, A0A1H2I795)
  D-arabinose 5-phosphate + phosphoenolpyruvate + H2O = 3-deoxy-alpha-D-manno-2-octulosonate-8-phosphate + phosphate [RHEA:14053]
Member: Kdo2-lipid IVA acyltransferase (EC 2.3.1.241). Genes: lpxL (SAMN05216580_2257, A0A1H2HCW1)
  an alpha-Kdo-(2->4)-alpha-Kdo-(2->6)-lipid IVA + a fatty acyl-[ACP] = an alpha-Kdo-(2->4)-alpha-Kdo-(2->6)-(acyl)-lipid IVA + holo-[ACP] [RHEA:69396]
